Predicted complex ASIC4-ERN1-GABRQ-GRIN1 and others
Organism: Homo sapiens
Complex Portal accession: CPX-11470

Components:
ERN1 (Serine/threonine-protein kinase/endoribonuclease IRE1, UniProt O75460)
GRIN1 (Glutamate receptor ionotropic, NMDA 1, UniProt Q05586)
HGSNAT (Heparan-alpha-glucosaminide N-acetyltransferase, UniProt Q68CP4)
TMEM158 (Transmembrane protein 158, UniProt Q8WZ71)
ASIC4 (Acid-sensing ion channel 4, UniProt Q96FT7)
GABRQ (Gamma-aminobutyric acid receptor subunit theta, UniProt Q9UN88)

hu.MAP: huMAP3_06210.1
Evidence: machine learning method evidence used in automatic assertion (ECO:0008004)